Organism: Arsukibacterium ikkense. Proteins placed by automatic annotation (unreviewed entries).

Member: glycerol-3-phosphate dehydrogenase [NAD(P)(+)] (EC 1.1.1.94); glycerol-3-phosphate dehydrogenase (NAD(+)) (EC 1.1.1.8). Genes: gpsA (WG68_06170, A0A0M2V6U3)
  sn-glycerol 3-phosphate + NAD(+) = dihydroxyacetone phosphate + NADH + H(+) [RHEA:11092]
  sn-glycerol 3-phosphate + NADP(+) = dihydroxyacetone phosphate + NADPH + H(+) [RHEA:11096]

Pathway: glycerophospholipid metabolism (membrane lipid metabolism) in Arsukibacterium ikkense.
